# DNA replication - Pseudalgibacter alginicilyticus
KEGG pathway ahz03030
Organism: Pseudalgibacter alginicilyticus (Prokaryotes > Bacteria > Bacteroidota > Pseudalgibacter)
The steps and any description are KEGG's general ones. This genome's genes are matched to them by orthology.
Class: Genetic Information Processing > Replication and repair

Genes:
APS56_00780: exonuclease [K02342; EC 2.7.7.7]
APS56_01520: DNA polymerase III subunit epsilon [K02342; EC 2.7.7.7]
APS56_16535: DNA polymerase III subunit epsilon [K02342; EC 2.7.7.7]
APS56_12555: DNA polymerase III subunit alpha [K02337; EC 2.7.7.7]
APS56_01765: DNA polymerase III subunit gamma/tau [K02343; EC 2.7.7.7]
APS56_10875: DNA polymerase III subunit delta' [K02341; EC 2.7.7.7]
APS56_00160: DNA polymerase III subunit delta [K02340; EC 2.7.7.7]
APS56_00460: DNA polymerase III subunit beta [K02338; EC 2.7.7.7]
APS56_04020: replicative DNA helicase [K02314; EC 5.6.2.3]
APS56_13415: DNA primase [K02316; EC 2.7.7.101]
APS56_04740: single-stranded DNA-binding protein [K03111]
APS56_07090: single-stranded DNA-binding protein [K03111]
APS56_09315: single-stranded DNA-binding protein [K03111]
APS56_11885: single-stranded DNA-binding protein [K03111]
APS56_11405: ribonuclease H [K03469; EC 3.1.26.4]
APS56_13530: ribonuclease HII [K03470; EC 3.1.26.4]
APS56_13310: DNA polymerase I [K02335; EC 2.7.7.7]
APS56_16340: DNA ligase [K01972; EC 6.5.1.2]
